Organism: Geodermatophilus tzadiensis. Proteins placed by automatic annotation (unreviewed entries).

Other members. Genes: LY71_11192 (A0A2T0TQL8)

Pathway: acetoin degradation (ketone degradation) in Geodermatophilus tzadiensis.
